Protein biosynthesis > aminoacyl-tRNA synthetase activities > cysteine-tRNA ligase
Arabidopsis thaliana, MapMan bin assignment (MapMan store resource 532)

Identifier: 17.2.5
Parent bin: Protein biosynthesis > aminoacyl-tRNA synthetase activities

Genes assigned to this bin (3):
- SYCO ARATH (Cysteinyl-tRNA synthetase, class Ia family protein)
- AT3G56300 (Cysteinyl-tRNA synthetase, class Ia family protein)
- AT5G38830 (Cysteinyl-tRNA synthetase, class Ia family protein)
